# RNA processing > organelle machinery > pre-mRNA splicing > plastidial RNA splicing

Organism: Aquilegia oxysepala
Source: MapMan bin assignment (PLAZA 5.0)

RNA processing > organelle machinery > pre-mRNA splicing > plastidial RNA splicing > group-II intron splicing (13):
Aqoxy5G01872, Aqoxy5G02879, Aqoxy7G00136, Aqoxy5G00121, Aqoxy2G00045, Aqoxy3G00246, Aqoxy2G03191, Aqoxy7G03909, Aqoxy7G02614, Aqoxy3G00226, Aqoxy3G00346, Aqoxy5G02781, Aqoxy3G03150

RNA processing > organelle machinery > pre-mRNA splicing > plastidial RNA splicing > splicing factor (CFM2) (1):
Aqoxy3G00884

RNA processing > organelle machinery > pre-mRNA splicing > plastidial RNA splicing > splicing factor (CFM3) (2):
Aqoxy5G00328, Aqoxy7G04018

RNA processing > organelle machinery > pre-mRNA splicing > plastidial RNA splicing > splicing factor (OTP51) (1):
Aqoxy3G03484

RNA processing > organelle machinery > pre-mRNA splicing > plastidial RNA splicing > splicing factor (OTP70) (1):
Aqoxy7G00693

RNA processing > organelle machinery > pre-mRNA splicing > plastidial RNA splicing > splicing factor (HPE1) (1):
Aqoxy3G03077

Identifier: 16.11.4.1
Parent bin: RNA processing > organelle machinery > pre-mRNA splicing
Child terms with annotated genes: RNA processing > organelle machinery > pre-mRNA splicing > plastidial RNA splicing > group-II intron splicing (13); RNA processing > organelle machinery > pre-mRNA splicing > plastidial RNA splicing > splicing factor (CFM2) (1); RNA processing > organelle machinery > pre-mRNA splicing > plastidial RNA splicing > splicing factor (CFM3) (2); RNA processing > organelle machinery > pre-mRNA splicing > plastidial RNA splicing > splicing factor (OTP51) (1); RNA processing > organelle machinery > pre-mRNA splicing > plastidial RNA splicing > splicing factor (OTP70) (1); RNA processing > organelle machinery > pre-mRNA splicing > plastidial RNA splicing > splicing factor (HPE1) (1)
